Fatty acid biosynthesis in Breoghania corrubedonensis

Class: Lipid metabolism. Proteins placed by automatic annotation (unreviewed entries).

Member: enoyl-[acyl-carrier-protein] reductase (NADH) (EC 1.3.1.9). Genes: C8N35_11459 (A0A2T5US98), C8N35_101226 (A0A2T5VEK3), C8N35_1011304 (A0A2T5VHN0)
  a 2,3-saturated acyl-[ACP] + NAD(+) = a (2E)-enoyl-[ACP] + NADH + H(+) [RHEA:10240]
Member: beta-ketoacyl-[acyl-carrier-protein] synthase III (EC 2.3.1.180). Genes: fabH (C8N35_104325, A0A2T5VAC3)
  malonyl-[ACP] + acetyl-CoA + H(+) = 3-oxobutanoyl-[ACP] + CO2 + CoA [RHEA:12080]
Member: 3-hydroxyacyl-[acyl-carrier-protein] dehydratase (EC 4.2.1.59); trans-2-decenoyl-[acyl-carrier-protein] isomerase (EC 5.3.3.14). Genes: fabA (C8N35_1011302, A0A2T5VHM2)
  a (3R)-hydroxyacyl-[ACP] = a (2E)-enoyl-[ACP] + H2O [RHEA:13097]
  (3R)-hydroxydecanoyl-[ACP] = (2E)-decenoyl-[ACP] + H2O [RHEA:41860]
  (2E)-decenoyl-[ACP] = (3Z)-decenoyl-[ACP] [RHEA:23568]
Member: 3-oxoacyl-[acyl-carrier-protein] reductase (EC 1.1.1.100). Genes: C8N35_10468 (A0A2T5V9L1)
  a (3R)-hydroxyacyl-[ACP] + NADP(+) = a 3-oxoacyl-[ACP] + NADPH + H(+) [RHEA:17397]
Member: beta-ketoacyl-[acyl-carrier-protein] synthase I (EC 2.3.1.41); beta-ketoacyl-[acyl-carrier-protein] synthase II (EC 2.3.1.179). Genes: C8N35_10466 (A0A2T5V9L3), C8N35_102459 (A0A2T5VDC2)
  a fatty acyl-[ACP] + malonyl-[ACP] + H(+) = a 3-oxoacyl-[ACP] + holo-[ACP] + CO2 [RHEA:22836]
  (9Z)-hexadecenoyl-[ACP] + malonyl-[ACP] + H(+) = 3-oxo-(11Z)-octadecenoyl-[ACP] + holo-[ACP] + CO2 [RHEA:55040]
Other members. Genes: C8N35_105279 (A0A2T5V938), acpP (C8N35_10467, A0A2T5V9N4), C8N35_101915 (A0A2T5VGI2)
